Gut microbiome atlas model msp_1469: Pantothenate and CoA biosynthesis
Organism: unclassified Oscillibacter (metagenomic species pangenome msp_1469)
7 reactions.
The model file names no subsystems; reactions are grouped by the subsystem or pathway that their identifiers have in BiGG, VMH, KEGG or MetaCyc, so a group may be only a fragment of its pathway.

1. ATP:pantothenate 4'-phosphotransferase, EC 2.7.1.33, 2.7.1.34
   ATP + Pantetheine → ADP + Phosphopantetheine  (cytosol)

2. ATP:pantetheine-4'-phosphate adenylyltransferase, EC 2.7.7.3
   ATP + Phosphopantetheine ⇌ PPi + Dephospho-CoA  (cytosol)

3. ATP:dephospho-CoA 3'-phosphotransferase, EC 2.7.1.24
   ATP + Dephospho-CoA → ADP + CoA  (cytosol)

4. Dephospho-CoA nucleotidohydrolase, EC 3.6.1.9
   H2O + Dephospho-CoA → AMP + Phosphopantetheine  (cytosol)

5. ATP:pantothenate 4'-phosphotransferase, EC 2.7.1.33
   ATP + N-Pantothenoylcysteine ⇌ ADP + (R)-4'-Phosphopantothenoyl-L-cysteine  (cytosol)

6. N-[(R)-4'-Phosphopantothenoyl]-L-cysteine carboxy-lyase, EC 4.1.1.36
   H+ + (R)-4'-Phosphopantothenoyl-L-cysteine → CO2 + Phosphopantetheine  (cytosol)

7. ATP:pantothenate 4'-phosphotransferase, EC 2.7.1.33
   ATP + PAN → ADP + 4-phosphopantothenate  (cytosol)